Fatty acid biosynthesis in Pseudorhizobium flavum

Class: Lipid metabolism. Proteins placed by automatic annotation (unreviewed entries).

Member: enoyl-[acyl-carrier-protein] reductase (NADH) (EC 1.3.1.9). Genes: HNQ75_003169 (A0A7W9Z084), HNQ75_002357 (A0A7X0DCY0)
  a 2,3-saturated acyl-[ACP] + NAD(+) = a (2E)-enoyl-[ACP] + NADH + H(+) [RHEA:10240]
Member: beta-ketoacyl-[acyl-carrier-protein] synthase III (EC 2.3.1.180). Genes: fabH (HNQ75_001072, A0A7X0DBT1)
  malonyl-[ACP] + acetyl-CoA + H(+) = 3-oxobutanoyl-[ACP] + CO2 + CoA [RHEA:12080]
Member: 3-hydroxyacyl-[acyl-carrier-protein] dehydratase (EC 4.2.1.59). Genes: HNQ75_002359 (A0A7X0DD69)
  a (3R)-hydroxyacyl-[ACP] = a (2E)-enoyl-[ACP] + H2O [RHEA:13097]
Member: 3-oxoacyl-[acyl-carrier-protein] reductase (EC 1.1.1.100). Genes: HNQ75_000986 (A0A7W9YVG5)
  a (3R)-hydroxyacyl-[ACP] + NADP(+) = a 3-oxoacyl-[ACP] + NADPH + H(+) [RHEA:17397]
Member: beta-ketoacyl-[acyl-carrier-protein] synthase I (EC 2.3.1.41); beta-ketoacyl-[acyl-carrier-protein] synthase II (EC 2.3.1.179). Genes: HNQ75_000988 (A0A7W9YVE8)
  a fatty acyl-[ACP] + malonyl-[ACP] + H(+) = a 3-oxoacyl-[ACP] + holo-[ACP] + CO2 [RHEA:22836]
  (9Z)-hexadecenoyl-[ACP] + malonyl-[ACP] + H(+) = 3-oxo-(11Z)-octadecenoyl-[ACP] + holo-[ACP] + CO2 [RHEA:55040]
Other members. Genes: acpP (HNQ75_000987, A0A7W9YVB5), HNQ75_001186 (A0A7W9YVL7)
